Peptidoglycan recycling in Rhizobium pisi

Class: Cell wall biogenesis. Proteins placed by automatic annotation (unreviewed entries).

Member: anhydro-N-acetylmuramic acid kinase (EC 2.7.1.170). Genes: anmK (FHS26_002679, A0A3R9BL61)
  1,6-anhydro-N-acetyl-beta-muramate + ATP + H2O = N-acetyl-D-muramate 6-phosphate + ADP + H(+) [RHEA:24952]
